Glycine cleavage in Oceanihabitans IOP 32

Genome GCF_009498295.1 (Bacteroidota); 5 of 5 orthologous groups present.

- GcvP1, Glycine cleavage system protein P (pyridoxal-binding), N-terminal domain (COG0403; EC 1.4.4.2): FEZ18_RS02820 (WP_153266921.1, 950 aa)
- GcvP2, Glycine cleavage system protein P (pyridoxal-binding), C-terminal domain (COG1003; EC 1.4.4.2): FEZ18_RS02820 (WP_153266921.1, 950 aa)
- GcvT, Glycine cleavage system protein T (aminomethyltransferase) (COG0404; EC 2.1.2.10): FEZ18_RS00535 (WP_153266503.1, 360 aa)
- GcvH, Glycine cleavage system protein H (lipoate-binding) (COG0509): FEZ18_RS04670 (WP_153267249.1, 126 aa)
- Lpd, Dihydrolipoyl dehydrogenase (COG1249; EC 1.8.1.4): FEZ18_RS11790 (WP_153268501.1, 466 aa), FEZ18_RS12040 (WP_153268545.1, 458 aa)
